A KEGG organism pathway
Organism: Pseudomonas tensinigenes (Prokaryotes > Bacteria > other Gammaproteobacteria > Pseudomonas)
Derived from the reference map by orthology, which does not show that the pathway is active here.

[Reaction sequence 1]
1. Pyruvate => (S)-2-Acetolactate. (S)-2-Acetolactate + CO2 <=> 2 Pyruvate (R00226, EC 2.2.1.6). Catalysed by acetolactate synthase I/II/III large subunit: HU718_024160, HU718_025865; acetolactate synthase I/III small subunit: ilvN (HU718_025860).
2. (S)-2-Acetolactate <=> 3-Hydroxy-3-methyl-2-oxobutanoic acid (R05071, EC 1.1.1.86). Catalysed by ketol-acid reductoisomerase: ilvC (HU718_025855).
3. 3-Hydroxy-3-methyl-2-oxobutanoic acid <=> (R)-2,3-Dihydroxy-3-methylbutanoate. (R)-2,3-Dihydroxy-3-methylbutanoate + NADP+ <=> 3-Hydroxy-3-methyl-2-oxobutanoic acid + NADPH + H+ (R04440, EC 1.1.1.86). Catalysed by ketol-acid reductoisomerase: ilvC.
Alternative to steps 2-3: (S)-2-Acetolactate => (R)-2,3-Dihydroxy-3-methylbutanoate. (R)-2,3-Dihydroxy-3-methylbutanoate + NADP+ <=> (S)-2-Acetolactate + NADPH + H+ (R04439, EC 1.1.1.86). Catalysed by ketol-acid reductoisomerase: ilvC.
4. (R)-2,3-Dihydroxy-3-methylbutanoate => 3-Methyl-2-oxobutanoic acid. (R)-2,3-Dihydroxy-3-methylbutanoate <=> 3-Methyl-2-oxobutanoic acid + H2O (R04441, EC 4.2.1.9). Catalysed by dihydroxy-acid dehydratase: ilvD (HU718_028825).
5. 3-Methyl-2-oxobutanoic acid => L-Valine. L-Valine + 2-Oxoglutarate <=> 3-Methyl-2-oxobutanoic acid + L-Glutamate (R01214, EC 2.6.1.42). Catalysed by branched-chain amino acid aminotransferase: HU718_018700.
6. New starting compound: 2-Oxobutanoate => (S)-2-Aceto-2-hydroxybutanoate. Pyruvate + 2-Oxobutanoate <=> (S)-2-Aceto-2-hydroxybutanoate + CO2 (R08648, EC 2.2.1.6). Catalysed by acetolactate synthase I/II/III large subunit: HU718_024160, HU718_025865; acetolactate synthase I/III small subunit: ilvN.
7. (S)-2-Aceto-2-hydroxybutanoate <=> (R)-3-Hydroxy-3-methyl-2-oxopentanoate (R05069, EC 1.1.1.86). Catalysed by ketol-acid reductoisomerase: ilvC.
8. (R)-3-Hydroxy-3-methyl-2-oxopentanoate <=> (R)-2,3-Dihydroxy-3-methylpentanoate. (R)-2,3-Dihydroxy-3-methylpentanoate + NADP+ <=> (R)-3-Hydroxy-3-methyl-2-oxopentanoate + NADPH + H+ (R05068, EC 1.1.1.86). Catalysed by ketol-acid reductoisomerase: ilvC.
9. (R)-2,3-Dihydroxy-3-methylpentanoate => (S)-3-Methyl-2-oxopentanoic acid. (R)-2,3-Dihydroxy-3-methylpentanoate <=> (S)-3-Methyl-2-oxopentanoic acid + H2O (R05070, EC 4.2.1.9). Catalysed by dihydroxy-acid dehydratase: ilvD.
10. (S)-3-Methyl-2-oxopentanoic acid => L-Isoleucine. L-Isoleucine + 2-Oxoglutarate <=> (S)-3-Methyl-2-oxopentanoic acid + L-Glutamate (R02199, EC 2.6.1.42). Catalysed by branched-chain amino acid aminotransferase: HU718_018700.

[Reaction sequence 2]
1. 3-Methyl-2-oxobutanoic acid + Acetyl-CoA => alpha-Isopropylmalate. alpha-Isopropylmalate + CoA <=> Acetyl-CoA + 3-Methyl-2-oxobutanoic acid + H2O (R01213, EC 2.3.3.13). Catalysed by 2-isopropylmalate synthase: leuA (HU718_024875).
2. alpha-Isopropylmalate <=> (2R,3S)-3-Isopropylmalate. alpha-Isopropylmalate <=> 2-Isopropylmaleate + H2O (R03968, EC 4.2.1.33). Catalysed by 3-isopropylmalate/(R)-2-methylmalate dehydratase large subunit: leuC (HU718_010780), leuC (HU718_021045); 3-isopropylmalate/(R)-2-methylmalate dehydratase small subunit: leuD (HU718_010785), leuD (HU718_021040). Then: (2R,3S)-3-Isopropylmalate <=> 2-Isopropylmaleate + H2O (R04001, EC 4.2.1.33). Catalysed by 3-isopropylmalate/(R)-2-methylmalate dehydratase large subunit: leuC; 3-isopropylmalate/(R)-2-methylmalate dehydratase small subunit: leuD.
3. (2R,3S)-3-Isopropylmalate => 4-Methyl-2-oxopentanoate. (2R,3S)-3-Isopropylmalate + NAD+ <=> (2S)-2-Isopropyl-3-oxosuccinate + NADH + H+ (R04426, EC 1.1.1.85). Catalysed by 3-isopropylmalate dehydrogenase: leuB (HU718_010795). Then: 4-Methyl-2-oxopentanoate + CO2 <=> (2S)-2-Isopropyl-3-oxosuccinate (R01652). Non-enzymatic.

[Reaction sequence 3 (genes listed for only part of it)]
1. Pyruvate => (R)-2-Methylmalate. Reaction R07399. No gene is listed for this step.
2. (R)-2-Methylmalate => 2-Methylmaleate. (R)-2-Methylmalate <=> 2-Methylmaleate + H2O (R03896, EC 4.2.1.35). Catalysed by 3-isopropylmalate/(R)-2-methylmalate dehydratase large subunit: leuC; 3-isopropylmalate/(R)-2-methylmalate dehydratase small subunit: leuD.
3. 2-Methylmaleate => D-erythro-3-Methylmalate. 2-Methylmaleate + H2O <=> D-erythro-3-Methylmalate (R03898, EC 4.2.1.35). Catalysed by 3-isopropylmalate/(R)-2-methylmalate dehydratase large subunit: leuC; 3-isopropylmalate/(R)-2-methylmalate dehydratase small subunit: leuD.
4. D-erythro-3-Methylmalate => 2-Oxobutanoate. 2-Oxobutanoate + CO2 + NADH + H+ <=> D-erythro-3-Methylmalate + NAD+ (R00994, EC 1.1.1.85). Catalysed by 3-isopropylmalate dehydrogenase: leuB.

[Further reactions]
L-Threonine => 2-Oxobutanoate. L-Threonine <=> 2-Oxobutanoate + Ammonia (R00996, EC 4.3.1.19). Catalysed by threonine dehydratase: ilvA (HU718_014330), ilvA (HU718_028945).
3-Methyl-2-oxobutanoic acid <=> L-Valine. L-Valine + Pyruvate <=> 3-Methyl-2-oxobutanoic acid + L-Alanine (R01215, EC 2.6.1.66). Catalysed by alanine-synthesizing transaminase: HU718_021515.
3-Methyl-2-oxobutanoic acid => L-Valine. L-Valine + H2O + NAD+ <=> 3-Methyl-2-oxobutanoic acid + Ammonia + NADH + H+ (R01434, EC 1.4.1.9). Catalysed by leucine dehydrogenase: HU718_005700.
(S)-3-Methyl-2-oxopentanoic acid => L-Isoleucine. L-Isoleucine + NAD+ + H2O <=> (S)-3-Methyl-2-oxopentanoic acid + Ammonia + NADH + H+ (R02196, EC 1.4.1.9). Catalysed by leucine dehydrogenase: HU718_005700.
L-Leucine <=> 4-Methyl-2-oxopentanoate. L-Leucine + H2O + NAD+ <=> 4-Methyl-2-oxopentanoate + Ammonia + NADH + H+ (R01088, EC 1.4.1.9). Catalysed by leucine dehydrogenase: HU718_005700.
L-Leucine <=> 4-Methyl-2-oxopentanoate. L-Leucine + 2-Oxoglutarate <=> 4-Methyl-2-oxopentanoate + L-Glutamate (R01090, EC 2.6.1.42). Catalysed by branched-chain amino acid aminotransferase: HU718_018700.

[Compounds on the reference map, across all species]
Pyruvate; Acetyl-CoA; 2-Oxobutanoate; L-Leucine; 3-Methyl-2-oxobutanoic acid; L-Valine; L-Threonine; 4-Methyl-2-oxopentanoate; L-Isoleucine; (S)-3-Methyl-2-oxopentanoic acid; 2-Methylmaleate; alpha-Isopropylmalate; (R)-2-Methylmalate; 2-Isopropylmaleate; 3-Hydroxy-3-methyl-2-oxobutanoic acid; (2S)-2-Isopropyl-3-oxosuccinate; (R)-2,3-Dihydroxy-3-methylbutanoate; (2R,3S)-3-Isopropylmalate; (S)-2-Aceto-2-hydroxybutanoate; (R)-2,3-Dihydroxy-3-methylpentanoate; (S)-2-Acetolactate; D-erythro-3-Methylmalate; (R)-3-Hydroxy-3-methyl-2-oxopentanoate

Name of this pathway: Valine, leucine and isoleucine biosynthesis - Pseudomonas tensinigenes
KEGG pathway ptz00290
Class: Metabolism > Amino acid metabolism

[Modules complete in this genome]
Valine/isoleucine biosynthesis, pyruvate => valine / 2-oxobutanoate => isoleucine (M00019)
Isoleucine biosynthesis, threonine => 2-oxobutanoate => isoleucine (M00570)
Leucine biosynthesis, 2-oxoisovalerate => 2-oxoisocaproate (M00432)

[Related pathways]
Glycine, serine and threonine metabolism; Valine, leucine and isoleucine degradation; Pyruvate metabolism
